Target: Oas1k
Organism: Rattus norvegicus (translated from human by orthology)
Identifier: M0R9N6

Regulation collected from pathway and interaction resources:
1. Myc (Myc proto-oncogene protein) inhibits Oas1k [SPIKE; PMID 17093053]
2. Signalling regulators without a cited paper, each activates Oas1k: A0A8I5ZN08, A0A8I6A4N8, A0A8I6AEQ7, A0A8I6ANZ6, A6KRA3, Fgfr2, Ifna1, Ifna4l1, LOC120103158, LOC120103159, LOC120103164 [Wang]
3. E2f4 regulates transcription of Oas1k [HTRIdb; PMID 17531812]
4. F7EYG9 induces transcription of Oas1k [ARACNe-GTEx, ENCODE-proximal, ExTRI, HOCOMOCO, KEGG, NTNU.Curated, ReMap, DoRothEA confidence A; PMID 22305621]
5. Foxp3 regulates transcription of Oas1k [HTRIdb; PMID 20554955]
6. Spi1 induces transcription of Oas1k [ENCODE-proximal, GOA, PAZAR, DoRothEA confidence D; PMID 28481873]
7. Binding partners, no direction known: Actn1 [HINT, InnateDB, IntAct; PMID 25910212, 25416956, 31515488]; Exoc5 [HINT, HuRI, IntAct; PMID 25910212, 32296183]; Trim27 [HINT, HuRI, IntAct; PMID 25910212, 25416956, 31515488, 32296183]